# O-Antigen nucleotide sugar biosynthesis - Rhodopseudomonas palustris BisB18
KEGG pathway rpc00541
Organism: Rhodopseudomonas palustris BisB18 (Prokaryotes > Bacteria > Alphaproteobacteria > Rhodopseudomonas)
Genes are placed on KEGG's reference pathway by orthology. The organism may not use every step.
Class: Metabolism > Glycan biosynthesis and metabolism

## dTDP-L-Rha biosynthesis, Glc-1P => dTDP-L-Rha (module M00793, complete in this genome)
(1) D-Glucose 1-phosphate => dTDP-glucose. dTTP + D-Glucose 1-phosphate <=> Diphosphate + dTDP-glucose (R02328, EC 2.7.7.24). Catalysed by glucose-1-phosphate thymidylyltransferase: RPC_4186.
(2) dTDP-glucose => dTDP-4-oxo-6-deoxy-D-glucose. dTDP-glucose <=> dTDP-4-oxo-6-deoxy-D-glucose + H2O (R06513, EC 4.2.1.46). Catalysed by dTDP-glucose 4,6-dehydratase: RPC_4187.
(3) dTDP-4-oxo-6-deoxy-D-glucose <=> dTDP-4-dehydro-beta-L-rhamnose (R06514, EC 5.1.3.13). Catalysed by dTDP-4-dehydrorhamnose 3,5-epimerase: RPC_4207, RPC_4220.
(4) dTDP-4-dehydro-beta-L-rhamnose => dTDP-L-rhamnose. dTDP-L-rhamnose + NADP+ <=> dTDP-4-dehydro-beta-L-rhamnose + NADPH + H+ (R02777, EC 1.1.1.133). Catalysed by dTDP-4-dehydrorhamnose reductase: RPC_4188.

## ADP-LDmanHep biosynthesis, sedoheptulose-7P => ADP-LDmanHep (module M00064, partly present)
(1) Sedoheptulose 7-phosphate => D-glycero-beta-D-manno-Heptose 7-phosphate. Reaction R05645. No gene is listed for this step.
(2) D-glycero-beta-D-manno-Heptose 7-phosphate => D-glycero-beta-D-manno-Heptose 1,7-bisphosphate. ATP + D-glycero-beta-D-manno-Heptose 7-phosphate <=> ADP + D-glycero-beta-D-manno-Heptose 1,7-bisphosphate (R05646, EC 2.7.1.167). Catalysed by D-beta-D-heptose 7-phosphate kinase / D-beta-D-heptose 1-phosphate adenosyltransferase: RPC_1432.
(3) D-glycero-beta-D-manno-Heptose 1,7-bisphosphate => D-glycero-beta-D-manno-Heptose 1-phosphate. D-glycero-beta-D-manno-Heptose 1,7-bisphosphate + H2O <=> D-glycero-beta-D-manno-Heptose 1-phosphate + Orthophosphate (R05647, EC 3.1.3.82). Catalysed by D-glycero-D-manno-heptose 1,7-bisphosphate phosphatase: RPC_1429.
(4) D-glycero-beta-D-manno-Heptose 1-phosphate => ADP-D-glycero-beta-D-manno-heptose. ATP + D-glycero-beta-D-manno-Heptose 1-phosphate <=> Diphosphate + ADP-D-glycero-beta-D-manno-heptose (R05644, EC 2.7.7.70). Catalysed by D-beta-D-heptose 7-phosphate kinase / D-beta-D-heptose 1-phosphate adenosyltransferase: RPC_1432.
(5) ADP-D-glycero-beta-D-manno-heptose <=> ADP-L-glycero-beta-D-manno-heptose (R05176, EC 5.1.3.20). Catalysed by ADP-L-glycero-D-manno-heptose 6-epimerase: RPC_1431.

## CMP-KDO biosynthesis, ribulose-5P => CMP-KDO (module M00063, partly present)
(1) D-Ribulose 5-phosphate <=> D-Arabinose 5-phosphate. D-Arabinose 5-phosphate <=> D-Ribulose 5-phosphate (R01530, EC 5.3.1.13). Catalysed by arabinose-5-phosphate isomerase: RPC_0769.
(2) D-Arabinose 5-phosphate => 3-Deoxy-D-manno-octulosonate 8-phosphate. 3-Deoxy-D-manno-octulosonate 8-phosphate + Orthophosphate <=> Phosphoenolpyruvate + D-Arabinose 5-phosphate + H2O (R03254, EC 2.5.1.55). Catalysed by 2-dehydro-3-deoxyphosphooctonate aldolase (KDO 8-P synthase): RPC_2477.
(3) 3-Deoxy-D-manno-octulosonate 8-phosphate => 3-Deoxy-D-manno-octulosonate. Reaction R03350. No gene is listed for this step.
(4) 3-Deoxy-D-manno-octulosonate => CMP-3-deoxy-D-manno-octulosonate. CTP + 3-Deoxy-D-manno-octulosonate <=> Diphosphate + CMP-3-deoxy-D-manno-octulosonate (R03351, EC 2.7.7.38). Catalysed by 3-deoxy-manno-octulosonate cytidylyltransferase (CMP-KDO synthetase): RPC_3731.

## Further reactions
UDP-glucose => UDP-glucuronate. UDP-glucose + H2O + 2 NAD+ <=> UDP-glucuronate + 2 NADH + 2 H+ (R00286, EC 1.1.1.22). Catalysed by UDPglucose 6-dehydrogenase: RPC_4156.
D-Glucose 1-phosphate <=> CDP-glucose. CTP + D-Glucose 1-phosphate <=> Diphosphate + CDP-glucose (R00956, EC 2.7.7.33). Catalysed by glucose-1-phosphate cytidylyltransferase: RPC_4218.
UDP-2-acetamido-2-deoxy-alpha-D-ribo-hex-3-uluronate => UDP-2-acetamido-3-amino-2,3-dideoxy-alpha-D-glucuronate. UDP-2-acetamido-2-deoxy-alpha-D-ribo-hex-3-uluronate + L-Glutamate <=> UDP-2-acetamido-3-amino-2,3-dideoxy-alpha-D-glucuronate + 2-Oxoglutarate (R10141, EC 2.6.1.98). Catalysed by UDP-2-acetamido-2-deoxy-ribo-hexuluronate aminotransferase: RPC_1435.
D-glycero-alpha-D-manno-Heptose 1,7-bisphosphate => D-glycero-alpha-D-manno-Heptose 1-phosphate. D-glycero-alpha-D-manno-Heptose 1,7-bisphosphate + H2O <=> D-glycero-alpha-D-manno-Heptose 1-phosphate + Orthophosphate (R09771, EC 3.1.3.83). Catalysed by D-glycero-D-manno-heptose 1,7-bisphosphate phosphatase: RPC_1429.
UDP-N-acetyl-alpha-D-glucosamine <=> UDP-N-acetyl-D-mannosamine (R00420, EC 5.1.3.14). Catalysed by UDP-N-acetylglucosamine 2-epimerase (non-hydrolysing): RPC_4203.
D-Mannose 1-phosphate <=> GDP-mannose. GTP + D-Mannose 1-phosphate <=> Diphosphate + GDP-mannose (R00885, EC 2.7.7.13). Catalysed by mannose-1-phosphate guanylyltransferase / mannose-6-phosphate isomerase: RPC_4235.
D-Glucose 1-phosphate <=> UDP-glucose. UTP + D-Glucose 1-phosphate <=> Diphosphate + UDP-glucose (R00289, EC 2.7.7.9). Catalysed by UTP--glucose-1-phosphate uridylyltransferase: RPC_0765.
N-Acetyl-alpha-D-glucosamine 1-phosphate => UDP-N-acetyl-alpha-D-glucosamine. UTP + N-Acetyl-alpha-D-glucosamine 1-phosphate <=> Diphosphate + UDP-N-acetyl-alpha-D-glucosamine (R00416, EC 2.7.7.23). Catalysed by bifunctional UDP-N-acetylglucosamine pyrophosphorylase / glucosamine-1-phosphate N-acetyltransferase: RPC_2605.

## Compounds on the reference map, across all species
UDP-glucose; UDP-N-acetyl-alpha-D-glucosamine; GDP-mannose; D-Glucose 1-phosphate; CMP-N-acetylneuraminate; UDP-glucuronate; D-Ribulose 5-phosphate; UDP-N-acetyl-D-galactosamine; N-Acetylneuraminate; D-Mannose 6-phosphate; GDP-L-fucose; CDP-glucose; D-Mannose 1-phosphate; N-Acetyl-D-mannosamine; dTDP-4-dehydro-beta-L-rhamnose; dTDP-glucose; Ferricytochrome b5; Ferrocytochrome b5; D-Arabinose 5-phosphate; UDP-N-acetyl-D-mannosamine; 3-Deoxy-D-manno-octulosonate; CDP-4-dehydro-6-deoxy-D-glucose; GDP-4-dehydro-6-deoxy-D-mannose; CDP-abequose; UDP-L-rhamnose; UDP-L-iduronate; GDP-6-deoxy-D-talose; GDP-6-deoxy-D-mannose; dTDP-6-deoxy-beta-L-talose; dTDP-L-rhamnose; N-Glycoloyl-neuraminate; CDP-3,6-dideoxy-D-glucose; CDP-3,6-dideoxy-D-mannose; CMP-N-glycoloylneuraminate; UDP-4-dehydro-6-deoxy-D-glucose; CMP-3-deoxy-D-manno-octulosonate; N-Acetyl-D-mannosamine 6-phosphate; dTDP-4-amino-4,6-dideoxy-D-glucose; CDP-4-dehydro-3,6-dideoxy-D-glucose; dTDP-4-amino-4,6-dideoxy-D-galactose; 3-Deoxy-D-manno-octulosonate 8-phosphate; N-Acetyl-alpha-D-glucosamine 1-phosphate; UDP-N-acetyl-2-amino-2-deoxy-D-glucuronate; UDP-2-acetamido-4-dehydro-2,6-dideoxyglucose; UDP-2-acetamido-4-amino-2,4,6-trideoxy-alpha-D-glucose; Sedoheptulose 7-phosphate; dTDP-4-acetamido-4,6-dideoxy-D-glucose; UDP-N-acetyl-D-mannosaminouronate; N-Acetylneuraminate 9-phosphate; ADP-D-glycero-beta-D-manno-heptose; ADP-L-glycero-beta-D-manno-heptose; dTDP-D-fucose; D-glycero-beta-D-manno-Heptose 7-phosphate; D-glycero-beta-D-manno-Heptose 1-phosphate; D-glycero-beta-D-manno-Heptose 1,7-bisphosphate; dTDP-4-oxo-6-deoxy-D-glucose; dTDP-3-oxo-6-deoxy-D-glucose; dTDP-3-amino-3,6-dideoxy-D-glucose; UDP-N-acetyl-D-galactosaminuronic acid; UDP-L-Ara4N; UDP-L-Ara4FN; UDP-L-Ara4O; Undecaprenyl phosphate alpha-L-Ara4FN; Undecaprenyl phosphate alpha-L-Ara4N; CDP-4-dehydro-3,6-dideoxy-D-glucose epimer; CDP-ascarylose; UDP-4-keto-rhamnose; UDP-2,3-diacetamido-2,3-dideoxy-alpha-D-glucuronate; UDP-2,3-diacetamido-2,3-dideoxy-alpha-D-mannuronate; UDP-2-acetamido-2,6-dideoxy-beta-L-arabino-hexos-4-ulose; D-glycero-alpha-D-manno-Heptose 7-phosphate; D-glycero-alpha-D-manno-Heptose 1,7-bisphosphate; D-glycero-alpha-D-manno-Heptose 1-phosphate; GDP-D-glycero-alpha-D-manno-heptose; dTDP-3-amino-3,6-dideoxy-alpha-D-galactopyranose; dTDP-3-dehydro-6-deoxy-alpha-D-galactopyranose; UDP-4-amino-4,6-dideoxy-N-acetyl-beta-L-altrosamine; UDP-2,4-bis(acetamido)-2,4,6-trideoxy-beta-L-altropyranose; 2,4-Bis(acetamido)-2,4,6-trideoxy-beta-L-altropyranose; Pseudaminic acid; CMP-pseudaminic acid; dTDP-3-acetamido-3,6-dideoxy-alpha-D-galactopyranose; UDP-N,N'-diacetylbacillosamine; UDP-2-acetamido-3-amino-2,3-dideoxy-alpha-D-glucuronate; UDP-2-acetamido-2-deoxy-alpha-D-ribo-hex-3-uluronate; dTDP-4-acetamido-4,6-dideoxy-alpha-D-galactose; N,N'-Diacetyllegionaminate; CMP-N,N'-diacetyllegionaminate; 2,4-Diacetamido-2,4,6-trideoxy-D-mannopyranose; GDP-4-dehydro-3,6-dideoxy-alpha-D-mannose; GDP-beta-L-colitose; GDP-4-amino-4,6-dideoxy-alpha-D-mannose; GDP-4-acetamido-4,6-dideoxy-alpha-D-mannose; dTDP-alpha-D-fucofuranose; UDP-2-acetamido-2,6-dideoxy-beta-L-talose; UDP-2-acetamido-2,6-dideoxy-beta-L-lyxo-4-hexulose; UDP-N-acetyl-beta-L-fucosamine; 3-Deoxy-D-glycero-D-galacto-non-2-ulopyranosonate; 3-Deoxy-D-glycero-D-galacto-non-2-ulopyranosonate 9-phosphate; CMP-3-deoxy-D-glycero-D-galacto-non-2-ulopyranosonate; UDP-2-acetamido-2-deoxy-alpha-D-galacturonamide; UDP-2,3-dideoxy-2-acetamido-3-acetamidino-alpha-D-mannuronic acid; UDP-2-acetamido-4-(D-alanylamino)-2,4,6-trideoxy-alpha-D-glucopyranose; UDP-2-acetamido-4-(D-alanylamino)-2,4,6-trideoxy-alpha-D-mannopyranose; 2-Acetamido-4-(D-alanylamino)-2,4,6-trideoxy-D-mannopyranose; 5-N-Acetyl-7-N-(D-alanyl)-legionaminic acid; CMP-5-N-acetyl-7-N-(D-alanyl)-legionaminic acid; UDP-2,4-diacetamido-2,4,6-trideoxy-beta-L-idose; UDP-2,4-diacetamido-2,4,6-trideoxy-beta-L-gulose; 2,4-Diacetamido-2,4,6-trideoxy-beta-L-gulose; 5,7-Diacetamido-3,5,7,9-tetradeoxy-L-glycero-D-galacto-non-2-ulosonic acid; CMP-5,7-diacetamido-3,5,7,9-tetradeoxy-L-glycero-D-galacto-non-2-ulosonic acid; dTDP-3-acetamido-3,6-dideoxy-alpha-D-glucose; UDP-2-acetamido-2,6-dideoxy-alpha-D-galactose; UDP-2-acetamido-2,6-dideoxy-alpha-D-glucose; UDP-2,6-dideoxy-2-acetamidino-beta-L-galactose; UDP-4-amino-4,6-dideoxy-N-acetyl-beta-L-idosamine; GDP-N-formyl-alpha-D-perosamine; UDP-2-acetamido-4-amino-2,4,6-trideoxy-D-galactose; UDP-2-acetamido-2-deoxy-L-altruronic acid; UDP-N-acetyl-alpha-D-xylosamine; UDP-yelosamine

## Modules complete in this genome
dTDP-L-Rha biosynthesis, Glc-1P => dTDP-L-Rha (M00793)

## Related pathways
Pentose phosphate pathway; Fructose and mannose metabolism; Amino sugar and nucleotide sugar metabolism; Lipopolysaccharide biosynthesis
